A KEGG organism pathway
Organism: Frigoribacterium sp. NBH87 (Prokaryotes > Bacteria > Actinomycetota > Frigoribacterium)
Derived from the reference map by orthology, which does not show that the pathway is active here.

[Reactions]
Glutaryl-CoA => Crotonoyl-CoA. Glutaryl-CoA + Electron-transferring flavoprotein <=> Crotonoyl-CoA + Reduced electron-transferring flavoprotein + CO2 (R02488, EC 1.3.8.6). Catalysed by glutaryl-CoA dehydrogenase: F1C15_14225.
(S)-3-Hydroxybutanoyl-CoA <=> Acetoacetyl-CoA. (S)-3-Hydroxybutanoyl-CoA + NAD+ <=> Acetoacetyl-CoA + NADH + H+ (R01975, EC 1.1.1.35). Catalysed by 3-hydroxyacyl-CoA dehydrogenase: F1C15_08210.
Enzyme N6-(dihydrolipoyl)lysine => Enzyme N6-(lipoyl)lysine. Enzyme N6-(dihydrolipoyl)lysine + NAD+ <=> Enzyme N6-(lipoyl)lysine + NADH + H+ (R07618, EC 1.8.1.4). Catalysed by dihydrolipoyl dehydrogenase: lpdA (F1C15_01300).

Name of this pathway: Lysine degradation - Frigoribacterium sp. NBH87
KEGG pathway frn00310
Class: Metabolism > Amino acid metabolism
